A KEGG organism pathway
Organism: Xanthomonas cerealis (Prokaryotes > Bacteria > other Gammaproteobacteria > Xanthomonas)
Projected from a reference pathway through KEGG orthologs, so not all of it need apply to this organism.
Only part of this genome's gene assignments is listed here.

Genes
  rpoA (KHA79_15265): DNA-directed RNA polymerase subunit alpha [K03040; EC 2.7.7.6]
  rpoB (KHA79_15420): DNA-directed RNA polymerase subunit beta [K03043; EC 2.7.7.6]
  rpoC (KHA79_15415): DNA-directed RNA polymerase subunit beta' [K03046; EC 2.7.7.6]
  rpoZ (KHA79_03960): DNA-directed RNA polymerase subunit omega [K03060; EC 2.7.7.6]

Name of this pathway: RNA polymerase - Xanthomonas cerealis
KEGG pathway xcs03020
Class: Genetic Information Processing > Transcription
